MapMan bin: Phytohormone action > jasmonic acid > biosynthesis > acyl-CoA thioesterase (ACH)
Species: Prasinoderma coloniale
Database: MapMan bin assignment (PLAZA 5.0)
Identifier: 11.7.1.9
Parent bin: Phytohormone action > jasmonic acid > biosynthesis

Genes assigned to this bin (1):
- PRCOL_00006030
